Carbohydrate-active enzymes of one genome, by CAZy family (locus or protein name [GenBank protein]).
Glycoside Hydrolases (GH) in 75 proteins; GlycosylTransferases (GT) in 65 proteins; Polysaccharide Lyases (PL) in 3 proteins; Carbohydrate Esterases (CE) in 6 proteins; Carbohydrate-Binding Modules (CBM) in 9 proteins

GH1 (1): AMK05_CH03983 [ANM12322.1]
GH2 (4): AMK05_CH00525 [ANM08960.1]; AMK05_CH04378 [ANM12701.1]; AMK05_CH04049 (LacZ) [ANM12388.1]; AMK05_CH02573 [ANM10947.1]
GH3 (4): AMK05_PC00065 (Bgls-1) [ANM13581.1]; AMK05_PD00254 [ANM14151.1]; AMK05_CH01922 (NagZ) [ANM10313.1]; AMK05_PE00579 (Bgls-2) [ANM14947.1]
GH4 (2): AMK05_PD00115 (Agal-1) [ANM14016.1]; AMK05_PD00120 (Agal-2) [ANM14021.1]
GH5 (1): AMK05_CH00272 [ANM08716.1]
GH8 (1): AMK05_CH01617 [ANM10031.1]
GH10 (1): AMK05_CH03432 [ANM11790.1]
GH13 (6): AMK05_CH00749 (AglA) [ANM09179.1]; AMK05_PD00008 (TreY) [ANM13910.1]; AMK05_PE00337 [ANM14705.1]; AMK05_CH03301 [ANM11661.1]; AMK05_PD00318 (MalL) [ANM14215.1]; AMK05_CH02383 (TreS) [ANM10759.1]
GH16 (1): AMK05_CH03601 [ANM11958.1]
GH19 (1): AMK05_CH01368 [ANM09789.1]
GH20 (2): AMK05_CH04030 [ANM12369.1]; AMK05_PD00358 [ANM14255.1]
GH23 (4): AMK05_CH01897 [ANM10290.1]; AMK05_CH01441 [ANM09861.1]; AMK05_CH03075 [ANM11439.1]; AMK05_CH03070 [ANM11434.1]
GH24 (3): AMK05_CH03684 [ANM12033.1]; AMK05_CH02018 [ANM10404.1]; AMK05_CH01206 [ANM09630.1]
GH25 (3): AMK05_CH02368 [ANM10744.1]; AMK05_CH03079 [ANM11443.1]; AMK05_CH01494 [ANM09910.1]
GH26 (1): AMK05_CH00079 [ANM08529.1]
GH28 (1): AMK05_PE00366 [ANM14734.1]
GH29 (2): AMK05_PA00048 [ANM12893.1]; AMK05_PE00382 [ANM14750.1]
GH32 (1): AMK05_PE00049 [ANM14423.1]
GH33 (1): neuraminidase [ANM13180.1]
GH38 (1): AMK05_PE00586 [ANM14954.1]
GH39 (1): AMK05_PA00056 [ANM12901.1]
GH42 (1): AMK05_CH02793 [ANM11165.1]
GH43+CBM91 (1): AMK05_CH02569 (XynB) [ANM10943.1]
GH51 (1): AMK05_PD00139 (AbfA) [ANM14040.1]
GH77 (1): AMK05_PE00318 [ANM14686.1]
GH78 (1): AMK05_PA00046 [ANM12891.1]
GH88 (1): AMK05_PE00398 (UgL) [ANM14766.1]
GH94 (1): AMK05_PD00362 [ANM14259.1]
GH102 (1): AMK05_CH00009 [ANM08466.1]
GH103 (4): AMK05_CH04496 [ANM12818.1]; AMK05_CH03899 [ANM12239.1]; AMK05_CH03080 [ANM11444.1]; AMK05_CH00163 [ANM08611.1]
GH105 (1): AMK05_PE00367 [ANM14735.1]
GH127 (1): AMK05_CH04203 [ANM12528.1]
GH136 (1): AMK05_CH02020 [ANM10406.1]
GH141 (1): AMK05_PB00202 [ANM13340.1]
GH144 (1): AMK05_CH04366 [ANM12689.1]
GH154 (2): AMK05_CH00082 [ANM08532.1]; AMK05_PE00402 [ANM14770.1]
GHnc (5): AMK05_CH00594 [ANM09026.1]; AMK05_CH03447 [ANM11805.1]; AMK05_CH00727 [ANM09157.1]; AMK05_CH02729 [ANM11103.1]; AMK05_CH02730 [ANM11104.1]
GHnc+GH13 (1): AMK05_PE00338 (GlgE) [ANM14706.1]
GT1 (4): AMK05_CH03443 (fragment) [ANM11801.1]; AMK05_PD00041 [ANM13943.1]; AMK05_PD00039 [ANM13941.1]; AMK05_CH03442 (fragment) [ANM11800.1]
GT2 (17): AMK05_CH01597 [ANM10011.1]; AMK05_CH01202 [ANM09626.1]; AMK05_PB00199 [ANM13337.1]; AMK05_CH03440 [ANM11798.1]; AMK05_CH01615 [ANM10029.1]; AMK05_CH00077 [ANM08527.1]; AMK05_PE00053 [ANM14427.1]; AMK05_CH01408 [ANM09829.1]; AMK05_CH03419 [ANM11777.1]; AMK05_CH02887 [ANM11257.1]; AMK05_CH00310 [ANM08752.1]; AMK05_CH03423 [ANM11781.1]; AMK05_CH03418 (fragment) [ANM11776.1]; AMK05_CH00868 [ANM09297.1]; AMK05_CH03439 [ANM11797.1]; AMK05_CH03441 [ANM11799.1]; AMK05_PC00311 (NodC) [ANM13825.1]
GT2+CEnc (1): AMK05_CH03422 [ANM11780.1]
GT4 (14): AMK05_CH03182 (LpcC) [ANM11545.1]; AMK05_CH03433 [ANM11791.1]; AMK05_CH00867 [ANM09296.1]; AMK05_PB00198 [ANM13336.1]; AMK05_CH03604 [ANM11961.1]; AMK05_CH03311 [ANM11671.1]; AMK05_PB00197 [ANM13335.1]; AMK05_CH04377 [ANM12700.1]; AMK05_CH04375 [ANM12698.1]; AMK05_PD00057 [ANM13959.1]; AMK05_CH03603 [ANM11960.1]; AMK05_CH01634 [ANM10047.1]; AMK05_PD00040 [ANM13942.1]; AMK05_PB00067 [ANM13205.1]
GT5 (1): AMK05_CH03935 (GlgA) [ANM12274.1]
GT8 (3): AMK05_CH03200 [ANM11562.1]; AMK05_CH03779 [ANM12126.1]; AMK05_CH03612 [ANM11969.1]
GT19 (1): AMK05_CH02078 (LpxB) [ANM10461.1]
GT20 (1): AMK05_CH00521 (OtsA) [ANM08956.1]
GT23 (1): AMK05_PC00313 (NodZ) [ANM13827.1]
GT25 (1): AMK05_CH01154 [ANM09580.1]
GT26 (2): AMK05_PB00203 [ANM13341.1]; AMK05_CH00742 [ANM09172.1]
GT28 (1): AMK05_CH03057 (MurG) [ANM11422.1]
GT30 (1): AMK05_CH00933 [ANM09361.1]
GT35 (1): AMK05_CH03932 (GlgP) [ANM12271.1]
GT41 (1): AMK05_CH00718 [ANM09148.1]
GT51 (6): AMK05_CH01217 [ANM09641.1]; AMK05_CH04419 (MtgA) [ANM12742.1]; AMK05_CH01723 (MrcA) [ANM10129.1]; AMK05_PD00009 [ANM13911.1]; AMK05_CH00188 [ANM08635.1]; AMK05_CH01344 [ANM09765.1]
GT83 (3): AMK05_CH01406 [ANM09827.1]; AMK05_CH01407 [ANM09828.1]; AMK05_CH01409 [ANM09830.1]
GT84+GH189+GH94 (1): AMK05_CH04436 (NdvB) [ANM12759.1]
GT119 (1): AMK05_CH03058 (FtsW) [ANM11423.1]
GT121 (1): AMK05_PB00005 [ANM13143.1]
GTnc (3): AMK05_CH03608 [ANM11965.1]; AMK05_CH03613 [ANM11970.1]; AMK05_CH00958 [ANM09386.1]
PL3 (1): AMK05_PC00088 [ANM13604.1]
PL33 (1): AMK05_PE00395 [ANM14763.1]
PLnc (1): AMK05_CH02034 [ANM10418.1]
CE4 (3): AMK05_CH03351 [ANM11711.1]; AMK05_PC00312 (NodB) [ANM13826.1]; AMK05_CH01535 [ANM09951.1]
CE9 (1): AMK05_CH04392 (NagA) [ANM12715.1]
CE11 (1): AMK05_CH03049 (LpxC) [ANM11414.1]
CBM48+GH13 (5): AMK05_PE00319 (TreZ) [ANM14687.1]; AMK05_PD00168 (Glgx-2) [ANM14067.1]; AMK05_PE00336 (Glgβ-2) [ANM14704.1]; AMK05_CH03933 (Glgβ-1) [ANM12272.1]; AMK05_CH03937 (Glgx-1) [ANM12276.1]
CBM50 (2): AMK05_CH03888 [ANM12228.1]; AMK05_CH01479 [ANM09896.1]
CBM50+CBM50 (1): AMK05_CH01931 [ANM10322.1]

The entry described above is Rhizobium sp. N324.